One subsystem of Tepidimonas_charontis (FreilichLab/Supplementary_methanogenesis), a genome-scale metabolic model of Tepidimonas charontis: 3 reactions and 4 genes.
The model file names no subsystems; reactions are grouped by the subsystem or pathway that their identifiers have in BiGG, VMH, KEGG or MetaCyc, so a group may be only a fragment of its pathway.

reaction | equation | compartment | EC | gene rule | PMID
ATP:glycerol 3-phosphotransferase | ATP + Glycerol <-> Glycerol-3-phosphate + ADP | cytosol_0 | 2.7.1.30 | fig_6666666_941700_peg_1483 | -
Glycerol:NAD+ oxidoreductase | NAD + Glycerol <-> H+ + D-Glyceraldehyde + NADH | cytosol_0 | 1.1.1.-, 1.1.1.1, 1.1.1.21 | fig_6666666_941700_peg_2086 | -
D-Glyceraldehyde:NAD+ oxidoreductase | H2O + NAD + D-Glyceraldehyde -> 2 H+ + Glycerate + NADH | cytosol_0 | 1.2.1.3 | fig_6666666_941700_peg_1552 or fig_6666666_941700_peg_1857 | -

Genes: fig_6666666_941700_peg_1483, fig_6666666_941700_peg_2086, fig_6666666_941700_peg_1552, fig_6666666_941700_peg_1857

Subsystem: Glycerolipid metabolism